# Redox homeostasis > ascorbate-based redox regulation > ascorbate metabolism

Organism: Salvia bowleyana
Source: MapMan bin assignment (PLAZA 5.0)

Redox homeostasis > ascorbate-based redox regulation > ascorbate metabolism > L-galactose biosynthesis pathway (11):
SalBow1G3229, SalBow2G3200, SalBow3G1795, SalBow3G2503, SalBow5G2511, SalBow5G4069, SalBow5G5099, SalBow6G1008, SalBow6G2663, SalBow8G0659, SalBow8G0922

Redox homeostasis > ascorbate-based redox regulation > ascorbate metabolism > L-gulose and D-gluconorate biosynthesis pathways (3):
SalBow1G1045, SalBow1G0207, SalBow4G0614

Redox homeostasis > ascorbate-based redox regulation > ascorbate metabolism > ascorbate transporter (4):
- SalBow6G1210
- SalBow5G4258
- SalBow5G2814
- SalBow3G0347

Identifier: 10.5.6
Parent bin: Redox homeostasis > ascorbate-based redox regulation
Child terms with annotated genes: Redox homeostasis > ascorbate-based redox regulation > ascorbate metabolism > L-galactose biosynthesis pathway (11); Redox homeostasis > ascorbate-based redox regulation > ascorbate metabolism > L-gulose and D-gluconorate biosynthesis pathways (3); Redox homeostasis > ascorbate-based redox regulation > ascorbate metabolism > ascorbate transporter (4)
